# Protein homeostasis > ubiquitin-proteasome system > ubiquitin-fold protein conjugation > SUMO conjugation (sumoylation) > SUMO activating E1 heterodimer > large component SAE2

Organism: Amborella trichopoda
Source: MapMan bin assignment (PLAZA 5.0)

Genes assigned to this bin (1):
- ATR0665G307

Identifier: 19.2.2.2.2.2
Parent bin: Protein homeostasis > ubiquitin-proteasome system > ubiquitin-fold protein conjugation > SUMO conjugation (sumoylation) > SUMO activating E1 heterodimer
